Ubiquinone biosynthesis in Dyella dinghuensis

Class: Cofactor biosynthesis. Proteins placed by automatic annotation (unreviewed entries).

Member: 4-hydroxybenzoate polyprenyltransferase (EC 2.5.1.39). Genes: ubiA (EKH79_18520, A0A3S0RCG6)
  all-trans-octaprenyl diphosphate + 4-hydroxybenzoate = 4-hydroxy-3-(all-trans-octaprenyl)benzoate + diphosphate [RHEA:27782]
Member: 2-methoxy-6-polyprenyl-1,4-benzoquinol methylase (EC 2.1.1.201); demethylmenaquinone methyltransferase (EC 2.1.1.163). Genes: ubiE (EKH79_18350, A0A432LP18)
  a 2-methoxy-6-(all-trans-polyprenyl)benzene-1,4-diol + S-adenosyl-L-methionine = a 5-methoxy-2-methyl-3-(all-trans-polyprenyl)benzene-1,4-diol + S-adenosyl-L-homocysteine + H(+) [RHEA:28286]
  a 2-demethylmenaquinol + S-adenosyl-L-methionine = a menaquinol + S-adenosyl-L-homocysteine + H(+) [RHEA:42640]
Member: 3-demethylubiquinol 3-O-methyltransferase (EC 2.1.1.64); 2-polyprenyl-6-hydroxyphenol methylase (EC 2.1.1.222). Genes: ubiG (EKH79_17095, A0A432LRK5)
  a 3-demethylubiquinol + S-adenosyl-L-methionine = a ubiquinol + S-adenosyl-L-homocysteine + H(+) [RHEA:44380]
  a 3-(all-trans-polyprenyl)benzene-1,2-diol + S-adenosyl-L-methionine = a 2-methoxy-6-(all-trans-polyprenyl)phenol + S-adenosyl-L-homocysteine + H(+) [RHEA:31411]
Member: 3-demethoxyubiquinol 3-hydroxylase (EC 1.14.99.60). Genes: coq7 (EKH79_08695, A0A432LT39)
  a 5-methoxy-2-methyl-3-(all-trans-polyprenyl)benzene-1,4-diol + AH2 + O2 = a 3-demethylubiquinol + A + H2O [RHEA:50908]
Other members. Genes: ubiB (EKH79_11520, A0A3S0PF97), ubiJ (EKH79_11515, A0A3S0QWE2), EKH79_14575 (A0A3S0S1V4), EKH79_14570 (A0A432LPM9), ubiK (EKH79_11565, A0A432LR90)
